Pathway: Carbapenem biosynthesis - Marinomonas arctica
KEGG pathway mard00332
Organism: Marinomonas arctica (Prokaryotes > Bacteria > other Gammaproteobacteria > Marinomonas)
Projected from a reference pathway through KEGG orthologs, so not all of it need apply to this organism.
Class: Metabolism > Biosynthesis of other secondary metabolites

[Reactions]
  L-Glutamate => L-Glutamyl 5-phosphate. ATP + L-Glutamate <=> ADP + L-Glutamyl 5-phosphate (R00239, EC 2.7.2.11). Catalysed by glutamate 5-kinase: IBG28_19805.
  L-Glutamyl 5-phosphate => L-Glutamate 5-semialdehyde. L-Glutamate 5-semialdehyde + Orthophosphate + NADP+ <=> L-Glutamyl 5-phosphate + NADPH + H+ (R03313, EC 1.2.1.41). Catalysed by glutamate-5-semialdehyde dehydrogenase: IBG28_07590.
